Pathway: Fatty acid biosynthesis - Paraburkholderia ginsengisoli
KEGG pathway pgis00061
Organism: Paraburkholderia ginsengisoli (Prokaryotes > Bacteria > Betaproteobacteria > Paraburkholderia)
Projected from a reference pathway through KEGG orthologs, so not all of it need apply to this organism.
Class: Metabolism > Lipid metabolism

## Fatty acid biosynthesis, elongation (module M00083, complete in this genome)
(1) Acetyl-[acyl-carrier protein] + Malonyl-[acyl-carrier protein] => Acetoacetyl-[acp]. Acetyl-[acyl-carrier protein] + Malonyl-[acyl-carrier protein] <=> Acetoacetyl-[acp] + CO2 + Acyl-carrier protein (R04355, EC 2.3.1.179, 2.3.1.41). Catalysed by 3-oxoacyl-[acyl-carrier-protein] synthase I: I6I06_16280, I6I06_16300; 3-oxoacyl-[acyl-carrier-protein] synthase II: fabF (I6I06_00230), I6I06_16295.
(2) Acetoacetyl-[acp] <=> (3R)-3-Hydroxybutanoyl-[acyl-carrier protein]. (3R)-3-Hydroxybutanoyl-[acyl-carrier protein] + NADP+ <=> Acetoacetyl-[acp] + NADPH + H+ (R04533, EC 1.1.1.100). Catalysed by 3-oxoacyl-[acyl-carrier protein] reductase: fabG (I6I06_00220), I6I06_03795, I6I06_03885, I6I06_05450, I6I06_06270, I6I06_06980, I6I06_07640, fabG (I6I06_16290), I6I06_18210, I6I06_25465.
(3) (3R)-3-Hydroxybutanoyl-[acyl-carrier protein] <=> But-2-enoyl-[acyl-carrier protein]. (3R)-3-Hydroxybutanoyl-[acyl-carrier protein] <=> But-2-enoyl-[acyl-carrier protein] + H2O (R04428, EC 4.2.1.59). Catalysed by 3-hydroxyacyl-[acyl-carrier-protein] dehydratase: fabZ (I6I06_02900).
(4) But-2-enoyl-[acyl-carrier protein] <=> Butyryl-[acp]. Butyryl-[acp] + NAD+ <=> But-2-enoyl-[acyl-carrier protein] + NADH + H+ (R04429, EC 1.3.1.9). Catalysed by enoyl-[acyl-carrier protein] reductase I: fabI (I6I06_02595), fabI (I6I06_26060); enoyl-[acyl-carrier protein] reductase / trans-2-enoyl-CoA reductase (NAD+): I6I06_04015. Alternatively: Butyryl-[acp] + NADP+ <=> But-2-enoyl-[acyl-carrier protein] + NADPH + H+ (R04430, EC 1.3.1.10). Catalysed by enoyl-[acyl-carrier protein] reductase I: fabI.
(5) Butyryl-[acp] + Malonyl-[acyl-carrier protein] => 3-Oxohexanoyl-[acp]. Butyryl-[acp] + Malonyl-[acyl-carrier protein] <=> 3-Oxohexanoyl-[acp] + CO2 + Acyl-carrier protein (R04952, EC 2.3.1.179, 2.3.1.41). Catalysed by 3-oxoacyl-[acyl-carrier-protein] synthase I: I6I06_16280, I6I06_16300; 3-oxoacyl-[acyl-carrier-protein] synthase II: fabF, I6I06_16295.
(6) 3-Oxohexanoyl-[acp] <=> (3R)-3-Hydroxyhexanoyl-[acyl-carrier protein]. (3R)-3-Hydroxyhexanoyl-[acyl-carrier protein] + NADP+ <=> 3-Oxohexanoyl-[acp] + NADPH + H+ (R04953, EC 1.1.1.100). Catalysed by 3-oxoacyl-[acyl-carrier protein] reductase: fabG, I6I06_03795, I6I06_03885, I6I06_05450, I6I06_06270, I6I06_06980, I6I06_07640, I6I06_18210, I6I06_25465.
(7) (3R)-3-Hydroxyhexanoyl-[acyl-carrier protein] <=> trans-Hex-2-enoyl-[acp]. (3R)-3-Hydroxyhexanoyl-[acyl-carrier protein] <=> trans-Hex-2-enoyl-[acp] + H2O (R04954, EC 4.2.1.59). Catalysed by 3-hydroxyacyl-[acyl-carrier-protein] dehydratase: fabZ.
(8) trans-Hex-2-enoyl-[acp] <=> Hexanoyl-[acp]. Hexanoyl-[acp] + NAD+ <=> trans-Hex-2-enoyl-[acp] + NADH + H+ (R04955, EC 1.3.1.9). Catalysed by enoyl-[acyl-carrier protein] reductase I: fabI; enoyl-[acyl-carrier protein] reductase / trans-2-enoyl-CoA reductase (NAD+): I6I06_04015. Alternatively: Hexanoyl-[acp] + NADP+ <=> trans-Hex-2-enoyl-[acp] + NADPH + H+ (R04956, EC 1.3.1.10). Catalysed by enoyl-[acyl-carrier protein] reductase I: fabI.
(9) Hexanoyl-[acp] + Malonyl-[acyl-carrier protein] => 3-Oxooctanoyl-[acp]. Hexanoyl-[acp] + Malonyl-[acyl-carrier protein] <=> 3-Oxooctanoyl-[acp] + CO2 + Acyl-carrier protein (R04957, EC 2.3.1.179, 2.3.1.41). Catalysed by 3-oxoacyl-[acyl-carrier-protein] synthase I: I6I06_16280, I6I06_16300; 3-oxoacyl-[acyl-carrier-protein] synthase II: fabF, I6I06_16295.
(10) 3-Oxooctanoyl-[acp] <=> (3R)-3-Hydroxyoctanoyl-[acyl-carrier protein]. (3R)-3-Hydroxyoctanoyl-[acyl-carrier protein] + NADP+ <=> 3-Oxooctanoyl-[acp] + NADPH + H+ (R04536, EC 1.1.1.100). Catalysed by 3-oxoacyl-[acyl-carrier protein] reductase: fabG, I6I06_03795, I6I06_03885, I6I06_05450, I6I06_06270, I6I06_06980, I6I06_07640, I6I06_18210, I6I06_25465.
(11) (3R)-3-Hydroxyoctanoyl-[acyl-carrier protein] <=> trans-Oct-2-enoyl-[acp]. (3R)-3-Hydroxyoctanoyl-[acyl-carrier protein] <=> trans-Oct-2-enoyl-[acp] + H2O (R04537, EC 4.2.1.59). Catalysed by 3-hydroxyacyl-[acyl-carrier-protein] dehydratase: fabZ.
(12) trans-Oct-2-enoyl-[acp] <=> Octanoyl-[acp]. Octanoyl-[acp] + NAD+ <=> trans-Oct-2-enoyl-[acp] + NADH + H+ (R04958, EC 1.3.1.9). Catalysed by enoyl-[acyl-carrier protein] reductase I: fabI; enoyl-[acyl-carrier protein] reductase / trans-2-enoyl-CoA reductase (NAD+): I6I06_04015. Alternatively: Octanoyl-[acp] + NADP+ <=> trans-Oct-2-enoyl-[acp] + NADPH + H+ (R04959, EC 1.3.1.10). Catalysed by enoyl-[acyl-carrier protein] reductase I: fabI.
(13) Octanoyl-[acp] + Malonyl-[acyl-carrier protein] => 3-Oxodecanoyl-[acp]. Octanoyl-[acp] + Malonyl-[acyl-carrier protein] <=> 3-Oxodecanoyl-[acp] + CO2 + Acyl-carrier protein (R04960, EC 2.3.1.179, 2.3.1.41). Catalysed by 3-oxoacyl-[acyl-carrier-protein] synthase I: I6I06_16280, I6I06_16300; 3-oxoacyl-[acyl-carrier-protein] synthase II: fabF, I6I06_16295.
(14) 3-Oxodecanoyl-[acp] <=> (3R)-3-Hydroxydecanoyl-[acyl-carrier protein]. (3R)-3-Hydroxydecanoyl-[acyl-carrier protein] + NADP+ <=> 3-Oxodecanoyl-[acp] + NADPH (R04534, EC 1.1.1.100). Catalysed by 3-oxoacyl-[acyl-carrier protein] reductase: fabG, I6I06_03795, I6I06_03885, I6I06_05450, I6I06_06270, I6I06_06980, I6I06_07640, I6I06_18210, I6I06_25465.
(15) (3R)-3-Hydroxydecanoyl-[acyl-carrier protein] <=> trans-Dec-2-enoyl-[acp]. (3R)-3-Hydroxydecanoyl-[acyl-carrier protein] <=> trans-Dec-2-enoyl-[acp] + H2O (R04535, EC 4.2.1.59). Catalysed by 3-hydroxyacyl-[acyl-carrier-protein] dehydratase: fabZ.
(16) trans-Dec-2-enoyl-[acp] <=> Decanoyl-[acp]. Decanoyl-[acp] + NAD+ <=> trans-Dec-2-enoyl-[acp] + NADH + H+ (R04961, EC 1.3.1.9). Catalysed by enoyl-[acyl-carrier protein] reductase I: fabI; enoyl-[acyl-carrier protein] reductase / trans-2-enoyl-CoA reductase (NAD+): I6I06_04015. Alternatively: Decanoyl-[acp] + NADP+ <=> trans-Dec-2-enoyl-[acp] + NADPH + H+ (R04962, EC 1.3.1.10). Catalysed by enoyl-[acyl-carrier protein] reductase I: fabI.
(17) Decanoyl-[acp] + Malonyl-[acyl-carrier protein] => 3-Oxododecanoyl-[acp]. Decanoyl-[acp] + Malonyl-[acyl-carrier protein] <=> 3-Oxododecanoyl-[acp] + CO2 + Acyl-carrier protein (R04963, EC 2.3.1.179, 2.3.1.41). Catalysed by 3-oxoacyl-[acyl-carrier-protein] synthase I: I6I06_16280, I6I06_16300; 3-oxoacyl-[acyl-carrier-protein] synthase II: fabF, I6I06_16295.
(18) 3-Oxododecanoyl-[acp] <=> (3R)-3-Hydroxydodecanoyl-[acyl-carrier protein]. (3R)-3-Hydroxydodecanoyl-[acyl-carrier protein] + NADP+ <=> 3-Oxododecanoyl-[acp] + NADPH + H+ (R04964, EC 1.1.1.100). Catalysed by 3-oxoacyl-[acyl-carrier protein] reductase: fabG, I6I06_03795, I6I06_03885, I6I06_05450, I6I06_06270, I6I06_06980, I6I06_07640, I6I06_18210, I6I06_25465.
(19) (3R)-3-Hydroxydodecanoyl-[acyl-carrier protein] <=> trans-Dodec-2-enoyl-[acp]. (3R)-3-Hydroxydodecanoyl-[acyl-carrier protein] <=> trans-Dodec-2-enoyl-[acp] + H2O (R04965, EC 4.2.1.59). Catalysed by 3-hydroxyacyl-[acyl-carrier-protein] dehydratase: fabZ.
(20) trans-Dodec-2-enoyl-[acp] <=> Dodecanoyl-[acyl-carrier protein]. Dodecanoyl-[acyl-carrier protein] + NAD+ <=> trans-Dodec-2-enoyl-[acp] + NADH + H+ (R04724, EC 1.3.1.9). Catalysed by enoyl-[acyl-carrier protein] reductase I: fabI; enoyl-[acyl-carrier protein] reductase / trans-2-enoyl-CoA reductase (NAD+): I6I06_04015. Alternatively: Dodecanoyl-[acyl-carrier protein] + NADP+ <=> trans-Dodec-2-enoyl-[acp] + NADPH + H+ (R04725, EC 1.3.1.10). Catalysed by enoyl-[acyl-carrier protein] reductase I: fabI.
(21) Dodecanoyl-[acyl-carrier protein] + Malonyl-[acyl-carrier protein] => 3-Oxotetradecanoyl-[acp]. Dodecanoyl-[acyl-carrier protein] + Malonyl-[acyl-carrier protein] <=> 3-Oxotetradecanoyl-[acp] + CO2 + Acyl-carrier protein (R04726, EC 2.3.1.179, 2.3.1.41). Catalysed by 3-oxoacyl-[acyl-carrier-protein] synthase I: I6I06_16280, I6I06_16300; 3-oxoacyl-[acyl-carrier-protein] synthase II: fabF, I6I06_16295.
(22) 3-Oxotetradecanoyl-[acp] <=> (3R)-3-Hydroxytetradecanoyl-[acyl-carrier protein]. (3R)-3-Hydroxytetradecanoyl-[acyl-carrier protein] + NADP+ <=> 3-Oxotetradecanoyl-[acp] + NADPH + H+ (R04566, EC 1.1.1.100). Catalysed by 3-oxoacyl-[acyl-carrier protein] reductase: fabG, I6I06_03795, I6I06_03885, I6I06_05450, I6I06_06270, I6I06_06980, I6I06_07640, I6I06_18210, I6I06_25465.
(23) (3R)-3-Hydroxytetradecanoyl-[acyl-carrier protein] <=> trans-Tetradec-2-enoyl-[acp]. (3R)-3-Hydroxytetradecanoyl-[acyl-carrier protein] <=> trans-Tetradec-2-enoyl-[acp] + H2O (R04568, EC 4.2.1.59). Catalysed by 3-hydroxyacyl-[acyl-carrier-protein] dehydratase: fabZ.
(24) trans-Tetradec-2-enoyl-[acp] <=> Tetradecanoyl-[acp]. Tetradecanoyl-[acp] + NAD+ <=> trans-Tetradec-2-enoyl-[acp] + NADH + H+ (R04966, EC 1.3.1.9). Catalysed by enoyl-[acyl-carrier protein] reductase I: fabI; enoyl-[acyl-carrier protein] reductase / trans-2-enoyl-CoA reductase (NAD+): I6I06_04015. Alternatively: Tetradecanoyl-[acp] + NADP+ <=> trans-Tetradec-2-enoyl-[acp] + NADPH + H+ (R04967, EC 1.3.1.10). Catalysed by enoyl-[acyl-carrier protein] reductase I: fabI.
(25) Tetradecanoyl-[acp] + Malonyl-[acyl-carrier protein] => 3-Oxohexadecanoyl-[acp]. Tetradecanoyl-[acp] + Malonyl-[acyl-carrier protein] <=> 3-Oxohexadecanoyl-[acp] + CO2 + Acyl-carrier protein (R04968, EC 2.3.1.179, 2.3.1.41). Catalysed by 3-oxoacyl-[acyl-carrier-protein] synthase I: I6I06_16280, I6I06_16300; 3-oxoacyl-[acyl-carrier-protein] synthase II: fabF, I6I06_16295.
(26) 3-Oxohexadecanoyl-[acp] <=> (3R)-3-Hydroxypalmitoyl-[acyl-carrier protein]. (3R)-3-Hydroxypalmitoyl-[acyl-carrier protein] + NADP+ <=> 3-Oxohexadecanoyl-[acp] + NADPH + H+ (R04543, EC 1.1.1.100). Catalysed by 3-oxoacyl-[acyl-carrier protein] reductase: fabG, I6I06_03795, I6I06_03885, I6I06_05450, I6I06_06270, I6I06_06980, I6I06_07640, I6I06_18210, I6I06_25465.
(27) (3R)-3-Hydroxypalmitoyl-[acyl-carrier protein] <=> trans-Hexadec-2-enoyl-[acp]. (3R)-3-Hydroxypalmitoyl-[acyl-carrier protein] <=> trans-Hexadec-2-enoyl-[acp] + H2O (R04544, EC 4.2.1.59). Catalysed by 3-hydroxyacyl-[acyl-carrier-protein] dehydratase: fabZ.
(28) trans-Hexadec-2-enoyl-[acp] <=> Hexadecanoyl-[acp]. Hexadecanoyl-[acp] + NAD+ <=> trans-Hexadec-2-enoyl-[acp] + NADH + H+ (R04969, EC 1.3.1.9). Catalysed by enoyl-[acyl-carrier protein] reductase I: fabI; enoyl-[acyl-carrier protein] reductase / trans-2-enoyl-CoA reductase (NAD+): I6I06_04015. Alternatively: Hexadecanoyl-[acp] + NADP+ <=> trans-Hexadec-2-enoyl-[acp] + NADPH + H+ (R04970, EC 1.3.1.10). Catalysed by enoyl-[acyl-carrier protein] reductase I: fabI.

## Fatty acid biosynthesis, initiation (module M00082, complete in this genome)
(1) Acetyl-CoA <=> Malonyl-CoA. ATP + Acetyl-CoA + HCO3- <=> ADP + Orthophosphate + Malonyl-CoA (R00742, EC 6.4.1.2). Catalysed by acetyl-CoA carboxylase, biotin carboxylase subunit: I6I06_02545, accC (I6I06_14295); acetyl-CoA carboxylase carboxyl transferase subunit alpha: I6I06_01985; acetyl-CoA carboxylase carboxyl transferase subunit beta: I6I06_17305; acetyl-CoA carboxylase biotin carboxyl carrier protein: I6I06_14300.
(2) Malonyl-CoA => Malonyl-[acyl-carrier protein]. Malonyl-CoA + Acyl-carrier protein <=> CoA + Malonyl-[acyl-carrier protein] (R01626, EC 2.3.1.39). Catalysed by [acyl-carrier-protein] S-malonyltransferase: fabD (I6I06_00215).
(3) From the substrate of step 1: Acetyl-CoA => Acetyl-[acyl-carrier protein]. Reaction R01624. No gene is listed for this step.
(4) Acetyl-[acyl-carrier protein] + Malonyl-[acyl-carrier protein] => Acetoacetyl-[acp]. Reaction R04355 (I6I06_16280, I6I06_16300, fabF, I6I06_16295), as in step 1 of module M00083.
Alternative to steps 3-4: Acetyl-CoA + Malonyl-[acyl-carrier protein] => Acetoacetyl-[acp]. Acetyl-CoA + Malonyl-[acyl-carrier protein] <=> Acetoacetyl-[acp] + CoA + CO2 (R10707, EC 2.3.1.180). Catalysed by 3-oxoacyl-[acyl-carrier-protein] synthase III: I6I06_00210.

## Further reactions
Hexadecanoic acid => Palmitoyl-CoA. ATP + Hexadecanoic acid + CoA <=> AMP + Palmitoyl-CoA + Diphosphate (R01280, EC 6.2.1.3). Catalysed by long-chain-fatty-acid---CoA ligase: I6I06_05465, I6I06_14015, I6I06_15350, I6I06_17885, I6I06_18925.
Acyl-[acyl-carrier protein] + Malonyl-[acyl-carrier protein] => 3-Oxoacyl-[acyl-carrier protein]. Acyl-[acyl-carrier protein] + Malonyl-[acyl-carrier protein] <=> 3-Oxoacyl-[acyl-carrier protein] + CO2 + Acyl-carrier protein (R02768, EC 2.3.1.179, 2.3.1.41). Catalysed by 3-oxoacyl-[acyl-carrier-protein] synthase I: I6I06_16280, I6I06_16300; 3-oxoacyl-[acyl-carrier-protein] synthase II: fabF, I6I06_16295.
3-Oxoacyl-[acyl-carrier protein] <=> (3R)-3-Hydroxyacyl-[acyl-carrier protein]. (3R)-3-Hydroxyacyl-[acyl-carrier protein] + NADP+ <=> 3-Oxoacyl-[acyl-carrier protein] + NADPH + H+ (R02767, EC 1.1.1.100). Catalysed by 3-oxoacyl-[acyl-carrier protein] reductase: fabG, I6I06_03795, I6I06_03885, I6I06_05450, I6I06_06270, I6I06_06980, I6I06_07640, I6I06_18210, I6I06_25465.
(3R)-3-Hydroxyacyl-[acyl-carrier protein] <=> trans-2,3-Dehydroacyl-[acyl-carrier protein]. (3R)-3-Hydroxyacyl-[acyl-carrier protein] <=> trans-2,3-Dehydroacyl-[acyl-carrier protein] + H2O (R10208, EC 4.2.1.59). Catalysed by 3-hydroxyacyl-[acyl-carrier-protein] dehydratase: fabZ.
trans-2,3-Dehydroacyl-[acyl-carrier protein] <=> Acyl-[acyl-carrier protein]. Acyl-[acyl-carrier protein] + NAD+ <=> trans-2,3-Dehydroacyl-[acyl-carrier protein] + NADH + H+ (R01403, EC 1.3.1.9). Catalysed by enoyl-[acyl-carrier protein] reductase I: fabI; enoyl-[acyl-carrier protein] reductase / trans-2-enoyl-CoA reductase (NAD+): I6I06_04015.
trans-2,3-Dehydroacyl-[acyl-carrier protein] <=> Acyl-[acyl-carrier protein]. Acyl-[acyl-carrier protein] + NADP+ <=> trans-2,3-Dehydroacyl-[acyl-carrier protein] + NADPH + H+ (R01404, EC 1.3.1.10). Catalysed by enoyl-[acyl-carrier protein] reductase I: fabI.
Hexadecanoyl-[acp] + Malonyl-[acyl-carrier protein] => 3-Oxostearoyl-[acp]. Hexadecanoyl-[acp] + Malonyl-[acyl-carrier protein] <=> 3-Oxostearoyl-[acp] + Acyl-carrier protein + CO2 (R07762, EC 2.3.1.179, 2.3.1.41). Catalysed by 3-oxoacyl-[acyl-carrier-protein] synthase I: I6I06_16280, I6I06_16300; 3-oxoacyl-[acyl-carrier-protein] synthase II: fabF, I6I06_16295.
3-Oxostearoyl-[acp] <=> (3R)-3-Hydroxyoctadecanoyl-[acyl-carrier protein]. 3-Oxostearoyl-[acp] + NADPH + H+ <=> (3R)-3-Hydroxyoctadecanoyl-[acyl-carrier protein] + NADP+ (R07763, EC 1.1.1.100). Catalysed by 3-oxoacyl-[acyl-carrier protein] reductase: fabG, I6I06_03795, I6I06_03885, I6I06_05450, I6I06_06270, I6I06_06980, I6I06_07640, I6I06_18210, I6I06_25465.
(3R)-3-Hydroxyoctadecanoyl-[acyl-carrier protein] <=> (2E)-Octadecenoyl-[acp]. (3R)-3-Hydroxyoctadecanoyl-[acyl-carrier protein] <=> (2E)-Octadecenoyl-[acp] + H2O (R07764, EC 2.3.1.-, 4.2.1.-). Catalysed by 3-hydroxyacyl-[acyl-carrier-protein] dehydratase: fabZ.
(2E)-Octadecenoyl-[acp] <=> Octadecanoyl-[acyl-carrier protein]. (2E)-Octadecenoyl-[acp] + NADH + H+ <=> Octadecanoyl-[acyl-carrier protein] + NAD+ (R07765, EC 1.3.1.9). Catalysed by enoyl-[acyl-carrier protein] reductase I: fabI.
Long-chain fatty acid => Long-chain acyl-CoA. ATP + Long-chain fatty acid + CoA <=> AMP + Diphosphate + Long-chain acyl-CoA (R00390, EC 6.2.1.3). Catalysed by long-chain-fatty-acid---CoA ligase: I6I06_05465, I6I06_14015, I6I06_15350, I6I06_17885, I6I06_18925.

## Other genes on the map
acpP (I6I06_00225): acyl carrier protein [K02078]
I6I06_16230: acyl carrier protein [K02078]
I6I06_16235: acyl carrier protein [K02078]
I6I06_22000: acyl carrier protein [K02078]

## Modules complete in this genome
beta-Oxidation, acyl-CoA synthesis (M00086)
Fatty acid biosynthesis, initiation (M00082)
Fatty acid biosynthesis, elongation (M00083)
